Lipopolysaccharide biosynthesis in Prosthecochloris aestuarii DSM 271

Class: Bacterial outer membrane biogenesis. Proteins placed by automatic annotation (unreviewed entries).

Member: 3-deoxy-8-phosphooctulonate synthase (EC 2.5.1.55). Genes: Paes_2169 (B4S669)
  D-arabinose 5-phosphate + phosphoenolpyruvate + H2O = 3-deoxy-alpha-D-manno-2-octulosonate-8-phosphate + phosphate [RHEA:14053]
